Gluconeogenesis in Pectobacterium parmentieri

Class: Carbohydrate biosynthesis. Proteins placed by automatic annotation (unreviewed entries).

Member: fructose-bisphosphatase (EC 3.1.3.11). Genes: fbp (W5S_4058, A0A0H3IAQ3)
  beta-D-fructose 1,6-bisphosphate + H2O = beta-D-fructose 6-phosphate + phosphate [RHEA:11064]
Member: pyruvate, water dikinase (EC 2.7.9.2). Genes: W5S_2740 (A0A0H3I6I7)
  pyruvate + ATP + H2O = phosphoenolpyruvate + AMP + phosphate + 2 H(+) [RHEA:11364]
Member: glucose-6-phosphate isomerase (EC 5.3.1.9). Genes: pgi (W5S_4102, A0A0H3I9L8)
  alpha-D-glucose 6-phosphate = beta-D-fructose 6-phosphate [RHEA:11816]
Member: triose-phosphate isomerase (EC 5.3.1.1). Genes: tpiA (W5S_0172, A0A0H3HWV1), W5S_0880 (A0A0H3I0R7)
  D-glyceraldehyde 3-phosphate = dihydroxyacetone phosphate [RHEA:18585]
Member: phosphoenolpyruvate carboxykinase (ATP) (EC 4.1.1.49). Genes: pckA (W5S_4232, A0A0H3I8L1)
  oxaloacetate + ATP = phosphoenolpyruvate + ADP + CO2 [RHEA:18617]
